One subsystem of 16bestgem Fucus serratus MALE, a genome-scale metabolic model of Fucus serratus: 3 reactions and 15 genes.

- adenine + 5-phospho-α-D-ribose 1-diphosphate → AMP + diphosphate in the cytosol. AMP:pyrophosphate phosphoribosyltransferase, encoded by (F_serratus_M_contig287_9204_1 and F_serratus_M_contig206_6296_1) or (F_serratus_M_contig437_13381_1).
- H2O + diphosphate → H+ + 2 phosphate in the cytosol. Pyrophosphate phosphohydrolase, encoded by (F_serratus_M_contig87_20072_1) or (F_serratus_M_contig90_20388_1) or (F_serratus_M_contig2023_6126_1 and F_serratus_M_contig1867_5316_1) or (F_serratus_M_contig4604_13934_1) or (F_serratus_M_contig5_14752_1) or (F_serratus_M_contig76_18847_1) or (F_serratus_M_contig91_20505_1) or (F_serratus_M_contig317_10235_1) or (F_serratus_M_contig40_12448_1).
- 5-phospho-α-D-ribose 1,2-cyclic phosphate + H2O → H+ + α-D-ribose 1,5-bisphosphate in the cytosol. phosphoribosyl 1,2-cyclic phosphodiesterase, encoded by (F_serratus_M_contig1492_3390_1) or (F_serratus_M_contig2922_9467_1).

Subsystem: (aminomethyl)phosphonate degradation